Organism: Paraburkholderia susongensis. Proteins placed by automatic annotation (unreviewed entries).

Sub-pathway: glutaryl-CoA from L-lysine
Step 6 of 6: dihydrolipoyllysine-residue succinyltransferase (EC 2.3.1.61). Genes: SAMN06265784_102614 (A0A1X7JH98)
  N(6)-[(R)-dihydrolipoyl]-L-lysyl-[protein] + succinyl-CoA = N(6)-[(R)-S(8)-succinyldihydrolipoyl]-L-lysyl-[protein] + CoA [RHEA:15213]

Pathway: L-lysine degradation via saccharopine pathway (amino-acid degradation) in Paraburkholderia susongensis.
